Organism: Sedimenticola thiotaurini. Proteins placed by automatic annotation (unreviewed entries).

Sub-pathway: dimethylallyl diphosphate from (2E)-4-hydroxy-3-methylbutenyl diphosphate
Step 1 of 1: 4-hydroxy-3-methylbut-2-enyl diphosphate reductase (EC 1.17.7.4). Genes: ispH (AAY24_15075, A0A0F7K0N4)
  dimethylallyl diphosphate + 2 oxidized [2Fe-2S]-[ferredoxin] + H2O = (2E)-4-hydroxy-3-methylbut-2-enyl diphosphate + 2 reduced [2Fe-2S]-[ferredoxin] + 2 H(+) [RHEA:24825]
  isopentenyl diphosphate + 2 oxidized [2Fe-2S]-[ferredoxin] + H2O = (2E)-4-hydroxy-3-methylbut-2-enyl diphosphate + 2 reduced [2Fe-2S]-[ferredoxin] + 2 H(+) [RHEA:24488]

Not placed at a step:
Other members. Genes: AAY24_01560 (A0A0F7JWS4)

Pathway: dimethylallyl diphosphate biosynthesis (isoprenoid biosynthesis) in Sedimenticola thiotaurini.
